# Cysteine and methionine metabolism - Candidatus Methylopumilus turicensis
KEGG pathway mbac00270
Organism: Candidatus Methylopumilus turicensis (Prokaryotes > Bacteria > Betaproteobacteria > Methylopumilus)
The steps and any description are KEGG's general ones. This genome's genes are matched to them by orthology.
Class: Metabolism > Amino acid metabolism

Methionine biosynthesis, aspartate => homoserine => methionine (module M00017, partly present):
1) L-Aspartate => 4-Phospho-L-aspartate. ATP + L-Aspartate <=> ADP + 4-Phospho-L-aspartate (R00480, EC 2.7.2.4). Catalysed by aspartate kinase: lysC (BN1209_1390).
2) 4-Phospho-L-aspartate => L-Aspartate 4-semialdehyde. L-Aspartate 4-semialdehyde + Orthophosphate + NADP+ <=> 4-Phospho-L-aspartate + NADPH + H+ (R02291, EC 1.2.1.11). Catalysed by aspartate-semialdehyde dehydrogenase: asd (BN1209_0992).
3) L-Aspartate 4-semialdehyde <=> L-Homoserine. L-Homoserine + NAD+ <=> L-Aspartate 4-semialdehyde + NADH + H+ (R01773, EC 1.1.1.3). Catalysed by homoserine dehydrogenase: hom (BN1209_0574). Alternatively: L-Homoserine + NADP+ <=> L-Aspartate 4-semialdehyde + NADPH + H+ (R01775, EC 1.1.1.3). Catalysed by homoserine dehydrogenase: hom.
4) L-Homoserine <=> O-Succinyl-L-homoserine. Succinyl-CoA + L-Homoserine <=> CoA + O-Succinyl-L-homoserine (R01777, EC 2.3.1.46). Catalysed by homoserine O-acetyltransferase/O-succinyltransferase: metX (BN1209_1619).
5) O-Succinyl-L-homoserine => L-Cystathionine. Reaction R03260. No gene is listed for this step.
6) From the product of step 3: L-Homoserine => O-Phospho-L-homoserine. Reaction R01771. No gene is listed for this step.
7) O-Phospho-L-homoserine => L-Cystathionine. Reaction R13363. No gene is listed for this step.
8) L-Cystathionine => L-Homocysteine. L-Cystathionine + H2O <=> L-Homocysteine + Ammonia + Pyruvate (R01286, EC 4.4.1.13). Catalysed by cysteine-S-conjugate beta-lyase: BN1209_1406.
9) L-Homocysteine => L-Methionine. 5-Methyltetrahydrofolate + L-Homocysteine <=> Tetrahydrofolate + L-Methionine (R00946, EC 2.1.1.13). Catalysed by 5-methyltetrahydrofolate--homocysteine methyltransferase: metH (BN1209_1712).

Methionine degradation (module M00035, partly present):
1) L-Methionine => S-Adenosyl-L-methionine. Orthophosphate + Diphosphate + S-Adenosyl-L-methionine <=> ATP + L-Methionine + H2O (R00177, EC 2.5.1.6). Catalysed by S-adenosylmethionine synthetase: metK (BN1209_0100).
2) S-Adenosyl-L-methionine => S-Adenosyl-L-homocysteine. Reaction R04858. No gene is listed for this step.
3) S-Adenosyl-L-homocysteine => L-Homocysteine. S-Adenosyl-L-homocysteine + H2O <=> Adenosine + L-Homocysteine (R00192, EC 3.13.2.1). Catalysed by adenosylhomocysteinase: ahcY (BN1209_0101).
4) L-Serine + L-Homocysteine => L-Cystathionine. Reaction R01290. No gene is listed for this step.

Further reactions:
* S-Adenosylmethioninamine => 5'-Methylthioadenosine. S-Adenosylmethioninamine + Putrescine <=> 5'-Methylthioadenosine + Spermidine (R01920, EC 2.5.1.16). Catalysed by spermidine synthase: BN1209_1030.
* 5'-Methylthioadenosine => S-Methyl-5-thio-D-ribose 1-phosphate. 5'-Methylthioadenosine + Orthophosphate <=> Adenine + S-Methyl-5-thio-D-ribose 1-phosphate (R01402, EC 2.4.2.28). Catalysed by purine-nucleoside/S-methyl-5'-thioadenosine phosphorylase / adenosine deaminase: yfiH (BN1209_0814).
* S-Methyl-5-thio-D-ribose 1-phosphate <=> S-Methyl-5-thio-D-ribulose 1-phosphate (R04420, EC 5.3.1.23). Catalysed by methylthioribose-1-phosphate isomerase: mtnA (BN1209_1138).
* 2-Hydroxy-3-keto-5-methylthiopentenyl-1-phosphate => 1,2-Dihydroxy-5-(methylthio)pent-1-en-3-one. 2-Hydroxy-3-keto-5-methylthiopentenyl-1-phosphate + H2O <=> 1,2-Dihydroxy-5-(methylthio)pent-1-en-3-one + Orthophosphate (R07394, EC 3.1.3.87). Catalysed by 2-hydroxy-3-keto-5-methylthiopentenyl-1-phosphate phosphatase: BN1209_0553.
* L-Serine <=> O-Acetyl-L-serine. L-Serine + Acetyl-CoA <=> O-Acetyl-L-serine + CoA (R00586, EC 2.3.1.30). Catalysed by serine O-acetyltransferase: cysE (BN1209_0523).
* 5'-Methylthioadenosine => 5'-S-Methyl-5'-thioinosine. 5'-Methylthioadenosine + H2O <=> 5'-S-Methyl-5'-thioinosine + Ammonia (R09660, EC 3.5.4.31). Catalysed by 5-methylthioadenosine/S-adenosylhomocysteine deaminase: mtaD (BN1209_0843).
* 5'-S-Methyl-5'-thioinosine => S-Methyl-5-thio-D-ribose 1-phosphate. 5'-S-Methyl-5'-thioinosine + Orthophosphate <=> Hypoxanthine + S-Methyl-5-thio-D-ribose 1-phosphate (R09668, EC 2.4.2.44). Catalysed by 5'-methylthioinosine phosphorylase: BN1209_0791.
* S-Inosyl-L-homocysteine => S-Adenosyl-L-homocysteine. S-Adenosyl-L-homocysteine + H2O <=> S-Inosyl-L-homocysteine + Ammonia (R00193, EC 3.5.4.28). Catalysed by 5-methylthioadenosine/S-adenosylhomocysteine deaminase: mtaD.
* L-Homoserine => O-Acetyl-L-homoserine. Acetyl-CoA + L-Homoserine <=> CoA + O-Acetyl-L-homoserine (R01776, EC 2.3.1.31). Catalysed by homoserine O-acetyltransferase/O-succinyltransferase: metX.
* 2-Oxobutanoate <=> (S)-2-Aminobutanoate. (S)-2-Aminobutanoate + 2-Oxoglutarate <=> 2-Oxobutanoate + L-Glutamate (R10991, EC 2.6.1.42). Catalysed by branched-chain amino acid aminotransferase: ilvE (BN1209_1366).
* (S)-2-Aminobutanoate => gamma-L-Glutamyl-L-2-aminobutyrate. ATP + L-Glutamate + (S)-2-Aminobutanoate <=> ADP + Orthophosphate + gamma-L-Glutamyl-L-2-aminobutyrate (R10993, EC 6.3.2.2). Catalysed by glutamate---cysteine ligase: BN1209_1693.
* gamma-L-Glutamyl-L-2-aminobutyrate => Ophthalmate. ATP + gamma-L-Glutamyl-L-2-aminobutyrate + Glycine <=> ADP + Orthophosphate + Ophthalmate (R10994, EC 6.3.2.3). Catalysed by glutathione synthase: gshB (BN1209_1692).
* O-Succinyl-L-homoserine => L-Homocysteine. O-Succinyl-L-homoserine + Hydrogen sulfide <=> L-Homocysteine + Succinate (R01288, EC 2.5.1.-). Catalysed by O-succinylhomoserine sulfhydrylase: metZ (BN1209_0979).
* L-Cysteine <=> Pyruvate. L-Cysteine + H2O <=> Hydrogen sulfide + Pyruvate + Ammonia (R00782, EC 4.4.1.13). Catalysed by cysteine-S-conjugate beta-lyase: BN1209_1406.
* 3-Sulfino-L-alanine => 3-Sulfinylpyruvate. 3-Sulfino-L-alanine + 2-Oxoglutarate <=> 3-Sulfinylpyruvate + L-Glutamate (R02619, EC 2.6.1.1). Catalysed by aspartate aminotransferase: aspC (BN1209_0925).
* L-Cysteine <=> Mercaptopyruvate. L-Cysteine + 2-Oxoglutarate <=> Mercaptopyruvate + Glutamate (R00896, EC 2.6.1.1). Catalysed by aspartate aminotransferase: aspC.
* L-Cysteate <=> 3-Sulfopyruvate. L-Cysteate + 2-Oxoglutarate <=> 3-Sulfopyruvate + L-Glutamate (R02433, EC 2.6.1.1). Catalysed by aspartate aminotransferase: aspC.
* L-Cystine => Thiocysteine. L-Cystine + H2O <=> Pyruvate + Ammonia + Thiocysteine (R02408, EC 4.4.1.13). Catalysed by cysteine-S-conjugate beta-lyase: BN1209_1406.
* O-Phospho-L-serine <=> 3-Phosphonooxypyruvate. O-Phospho-L-serine + 2-Oxoglutarate <=> 3-Phosphonooxypyruvate + L-Glutamate (R04173, EC 2.6.1.52). Catalysed by phosphoserine aminotransferase: serC (BN1209_0751).
* O-Acetyl-L-serine => S-Sulfo-L-cysteine. O-Acetyl-L-serine + Thiosulfate <=> S-Sulfo-L-cysteine + Acetate (R03132, EC 2.5.1.144). Catalysed by S-sulfo-L-cysteine synthase (O-acetyl-L-serine-dependent): cysM (BN1209_0654).
